# Quorum sensing - Acinetobacter ursingii
KEGG pathway aug02024
Organism: Acinetobacter ursingii (Prokaryotes > Bacteria > other Gammaproteobacteria > Acinetobacter)
Genes are placed on KEGG's reference pathway by orthology. The organism may not use every step.
Only part of this genome's gene assignments is listed here.
Class: Cellular Processes > Cellular community - prokaryotes

Interactions and regulation (reference wiring, genes placed by orthology)
Key: -> activation, -| inhibition, => induced expression, =| repressed expression, --- binding, -+- dissociation, ..> indirect effect, -/- lost interaction, ... state change.
URS_2023 [qseC] -> URS_2920 [kdpE] (phosphorylation)
URS_2346 [crp] => URS_0846 [zur]

Genes
URS_1180: phospholipase C 4 precursor [K01114; EC 3.1.4.3]
URS_0620: GTP cyclohydrolase II [K01497; EC 3.5.4.25]
URS_2496: 2-keto-3-deoxy-D-arabino-heptulosonate-7-phosphate synthase I alpha [K01626; EC 2.5.1.54]
URS_2791: 2-keto-3-deoxy-D-arabino-heptulosonate-7-phosphate synthase I alpha [K01626; EC 2.5.1.54]
URS_0723: anthranilate synthase, aminase component [K01657; EC 4.1.3.27]
URS_2264: anthranilate synthase, amidotransferase component [K01658; EC 4.1.3.27]
URS_0785: long-chain-fatty-acid--CoA ligase [K01897; EC 6.2.1.3]
URS_1609: protein export cytoplasm protein SecA ATPase RNA helicase [K03070; EC 7.4.2.8]
URS_0413: preprotein translocase subunit SecB [K03071]
URS_0716: preprotein translocase subunit SecE [K03073]
URS_1413: preprotein translocase subunit SecG [K03075]
URS_0570: preprotein translocase subunit SecY [K03076]
URS_1673: signal recognition particle, subunit Ffh SRP54 [K03106; EC 3.6.5.4]
URS_2544: fused signal recognition particle receptor [K03110]
URS_0363: preprotein translocase subunit YajC [K03210]
URS_1116: YidC/Oxa1 family membrane protein insertase [K03217]
URS_2452: host factor-I protein [K03666]
URS_2023: sensory histidine kinase QseC [K07645; EC 2.7.13.3]
URS_2920: two-component system, OmpR family, KDP operon response regulator KdpE [K07667]
URS_0846: Fur family transcriptional regulator, zinc uptake regulator [K09823]
URS_1484: bacterial/archaeal transporter family-2 protein [K09936]
URS_2346: CRP/FNR family transcriptional regulator, cyclic AMP receptor protein [K10914]
URS_0771: diaminohydroxyphosphoribosylaminopyrimidine deaminase [K11752; EC 3.5.4.26, 1.1.1.193]
